Pathway: Starch and sucrose metabolism - Streptosporangium roseum
KEGG pathway sro00500
Organism: Streptosporangium roseum (Prokaryotes > Bacteria > Actinomycetota > Streptosporangium)
The steps and any description are KEGG's general ones. This genome's genes are matched to them by orthology.
Class: Metabolism > Carbohydrate metabolism

Trehalose biosynthesis, D-glucose-1P => trehalose (module M00565, partly present)
1. D-Glucose 1-phosphate => ADP-glucose. ATP + D-Glucose 1-phosphate <=> Diphosphate + ADP-glucose (R00948, EC 2.7.7.27). Catalysed by glucose-1-phosphate adenylyltransferase: Sros_6262.
2. ADP-glucose => Amylose. Reaction R02421. No gene is listed for this step.
3. Amylose <=> Starch (R02110, EC 2.4.1.18). Catalysed by 1,4-alpha-glucan branching enzyme: Sros_8169.
4. Starch => Maltodextrin. Starch + n H2O <=> (n+1) Maltodextrin (R11261, EC 3.2.1.68). Catalysed by isoamylase: Sros_1601, Sros_6707.
5. Maltodextrin <=> 1-alpha-D-[(1->4)-alpha-D-Glucosyl](n-1)-alpha-D-glucopyranoside (R01824, EC 5.4.99.15). Catalysed by (1->4)-alpha-D-glucan 1-alpha-D-glucosylmutase: Sros_1602.
6. 1-alpha-D-[(1->4)-alpha-D-Glucosyl](n-1)-alpha-D-glucopyranoside => alpha,alpha-Trehalose. 1-alpha-D-[(1->4)-alpha-D-Glucosyl](n-1)-alpha-D-glucopyranoside + H2O <=> alpha,alpha-Trehalose + Maltodextrin (R11256, EC 3.2.1.141). Catalysed by maltooligosyltrehalose trehalohydrolase: Sros_1603.

Glycogen degradation, glycogen => glucose-6P (module M00855, partly present)
1. Starch => D-Glucose 1-phosphate. Starch + Orthophosphate <=> Amylose + D-Glucose 1-phosphate (R02111, EC 2.4.1.1). Catalysed by glycogen phosphorylase: Sros_8139.
2. D-Glucose 1-phosphate <=> D-Glucose 6-phosphate (R08639, EC 5.4.2.2). Catalysed by phosphoglucomutase: Sros_5639.

Further reactions
D-Glucose 1-phosphate => UDP-glucose. UTP + D-Glucose 1-phosphate <=> Diphosphate + UDP-glucose (R00289, EC 2.7.7.9). Catalysed by UTP--glucose-1-phosphate uridylyltransferase: Sros_8649.
D-Glucose 1-phosphate => CDP-glucose. CTP + D-Glucose 1-phosphate <=> Diphosphate + CDP-glucose (R00956, EC 2.7.7.33). Catalysed by glucose-1-phosphate cytidylyltransferase: Sros_0636.
D-Glucose => D-Glucose 6-phosphate. ATP + D-Glucose <=> ADP + D-Glucose 6-phosphate (R00299, EC 2.7.1.2). Catalysed by glucokinase: Sros_3372; glucokinase: Sros_2476, Sros_2701, Sros_4996, Sros_7038, Sros_8557.
alpha,alpha-Trehalose => D-Glucose. alpha,alpha-Trehalose + H2O <=> 2 D-Glucose (R00010, EC 3.2.1.28). Catalysed by alpha,alpha-trehalase: Sros_9017.
D-Glucose 6-phosphate <=> D-Fructose 6-phosphate (R00771, EC 5.3.1.9). Catalysed by glucose-6-phosphate isomerase: Sros_6015; glucose/mannose-6-phosphate isomerase: Sros_1389.
UDP-glucose + D-Glucose 6-phosphate => alpha,alpha'-Trehalose 6-phosphate. UDP-glucose + alpha-D-Glucose 6-phosphate <=> UDP + alpha,alpha'-Trehalose 6-phosphate (R02737, EC 2.4.1.15). Catalysed by trehalose 6-phosphate synthase: Sros_6769, Sros_8921.
alpha,alpha'-Trehalose 6-phosphate => alpha,alpha-Trehalose. alpha,alpha'-Trehalose 6-phosphate + H2O <=> alpha,alpha-Trehalose + Orthophosphate (R02778, EC 3.1.3.12). Catalysed by trehalose 6-phosphate phosphatase: Sros_8924.
alpha,alpha-Trehalose => alpha,alpha'-Trehalose 6-phosphate. alpha,alpha-Trehalose + Protein N(pi)-phospho-L-histidine <=> alpha,alpha'-Trehalose 6-phosphate + Protein histidine (R02780, EC 2.7.1.201). Catalysed by sugar PTS system EIIA component: Sros_1427.
D-Glucose 1-phosphate + ADP-glucose => alpha-Maltose 1-phosphate. ADP-glucose + D-Glucose 1-phosphate <=> ADP + alpha-Maltose 1-phosphate (R11530, EC 2.4.1.342). Catalysed by alpha-maltose-1-phosphate synthase: Sros_6261.
alpha-Maltose 1-phosphate => Amylose. alpha-Maltose 1-phosphate + Amylose(n) <=> Orthophosphate + Amylose(n+2) (R09994, EC 2.4.99.16). Catalysed by starch synthase (maltosyl-transferring): Sros_8140.
Cellulose => Cellobiose. Cellulose + H2O <=> Cellulose + Cellobiose (R02886, EC 3.2.1.91). Catalysed by cellulose 1,4-beta-cellobiosidase: Sros_6890.
Cellobiose => D-Glucose. Cellobiose + H2O <=> 2 D-Glucose (R00306, EC 3.2.1.21). Catalysed by beta-glucosidase: Sros_1295, Sros_2633, Sros_3722, Sros_6143, Sros_6485; beta-glucosidase: Sros_3305, Sros_6572, Sros_7167, Sros_7170, Sros_7951.
6-Phospho-beta-D-glucosyl-(1,4)-D-glucose => D-Glucose 6-phosphate + D-Glucose. 6-Phospho-beta-D-glucosyl-(1,4)-D-glucose + H2O <=> D-Glucose + D-Glucose 6-phosphate (R00839, EC 3.2.1.86). Catalysed by 6-phospho-beta-glucosidase: Sros_5823.
Cellulose => Cellodextrin. Cellulose + H2O <=> Cellulose + Cellodextrin (R11307, EC 3.2.1.4). Catalysed by endoglucanase: Sros_0935, Sros_2851, Sros_3907, Sros_6407, Sros_8280.
Cellodextrin => Cellobiose + D-Glucose. Cellodextrin + (n-2) H2O <=> (n-2) D-Glucose + Cellobiose (R02887, EC 3.2.1.21). Catalysed by beta-glucosidase: Sros_1295, Sros_2633, Sros_3722, Sros_6143, Sros_6485; beta-glucosidase: Sros_3305, Sros_6572, Sros_7167, Sros_7170, Sros_7951.
Cellodextrin <=> Cellobiose (R11308, EC 3.2.1.4, 3.2.1.91). Catalysed by endoglucanase: Sros_0935, Sros_2851, Sros_3907, Sros_6407, Sros_8280; cellulose 1,4-beta-cellobiosidase: Sros_6890.
Starch <=> Dextrin + Maltose (R02112, EC 3.2.1.1, 3.2.1.133). Catalysed by alpha-amylase: Sros_3337, Sros_4292; cyclomaltodextrinase / maltogenic alpha-amylase / neopullulanase: Sros_8729; maltose alpha-D-glucosyltransferase / alpha-amylase: Sros_1630, Sros_8141.
Maltose => D-Glucose. Maltose + H2O <=> 2 D-Glucose (R00028, EC 3.2.1.20). Catalysed by alpha-glucosidase: Sros_0938, Sros_3328, Sros_3342, Sros_5406, Sros_6925, Sros_7356.
Maltose <=> alpha,alpha-Trehalose (R01557, EC 5.4.99.16). Catalysed by maltose alpha-D-glucosyltransferase / alpha-amylase: Sros_1630, Sros_8141.
Maltose => Maltose 6'-phosphate. Protein N(pi)-phospho-L-histidine + Maltose <=> Protein histidine + Maltose 6'-phosphate (R04111, EC 2.7.1.208). Catalysed by sugar PTS system EIIA component: Sros_1427.
Maltose => alpha-Maltose 1-phosphate. ATP + Maltose <=> ADP + alpha-Maltose 1-phosphate (R09945, EC 2.7.1.175). Catalysed by maltokinase: Sros_1800, Sros_8142.
Cyclomaltodextrin => Maltodextrin. Cyclomaltodextrin + H2O <=> Maltodextrin (R03122, EC 3.2.1.54). Catalysed by cyclomaltodextrinase / maltogenic alpha-amylase / neopullulanase: Sros_8729.
Maltodextrin => Maltose. Maltodextrin + H2O <=> Maltose (R11262, EC 3.2.1.1, 3.2.1.133). Catalysed by alpha-amylase: Sros_3337, Sros_4292; cyclomaltodextrinase / maltogenic alpha-amylase / neopullulanase: Sros_8729; maltose alpha-D-glucosyltransferase / alpha-amylase: Sros_1630, Sros_8141.
Sucrose => D-Glucose + D-Fructose. Sucrose + H2O <=> D-Fructose + D-Glucose (R00801, EC 3.2.1.20). Catalysed by alpha-glucosidase: Sros_0938, Sros_3328, Sros_3342, Sros_5406, Sros_6925, Sros_7356.
D-Fructose => D-Fructose 6-phosphate. ATP + D-Fructose <=> ADP + D-Fructose 6-phosphate (R00760, EC 2.7.1.4). Catalysed by fructokinase: Sros_1891.
beta-D-Glucoside => D-Glucose. beta-D-Glucoside + H2O <=> D-Glucose + ROH (R03527, EC 3.2.1.21). Catalysed by beta-glucosidase: Sros_1295, Sros_2633, Sros_3722, Sros_6143, Sros_6485; beta-glucosidase: Sros_3305, Sros_6572, Sros_7167, Sros_7170, Sros_7951.
